Gluconeogenesis in Myripristis murdjan

Class: Carbohydrate biosynthesis. Proteins placed by automatic annotation (unreviewed entries).

Member: phosphoenolpyruvate carboxykinase (GTP) (EC 4.1.1.32). Genes: pck1 (A0A667XYI9)
  oxaloacetate + GTP = phosphoenolpyruvate + GDP + CO2 [RHEA:10388]
  L-seryl-[protein] + GTP = O-phospho-L-seryl-[protein] + GDP + H(+) [RHEA:64020]
Member: fructose-bisphosphatase (EC 3.1.3.11). Genes: fbp1a (A0A667Y4U0), fbp2 (A0A667Y7N4), fbp1b (A0A667ZQ22)
  beta-D-fructose 1,6-bisphosphate + H2O = beta-D-fructose 6-phosphate + phosphate [RHEA:11064]
Member: glucose-6-phosphatase (EC 3.1.3.9). Genes: g6pc1a.1 (A0A667ZAE6), g6pc1a.2 (A0A667ZFF6), G6PC1 (A0A668ALE7)
  D-glucose 6-phosphate + H2O = D-glucose + phosphate [RHEA:16689]
Member: triose-phosphate isomerase (EC 5.3.1.1); methylglyoxal synthase (EC 4.2.3.3). Genes: tpi1a (A0A667XE25), tpi1b (A0A667YFS6)
  D-glyceraldehyde 3-phosphate = dihydroxyacetone phosphate [RHEA:18585]
  dihydroxyacetone phosphate = methylglyoxal + phosphate [RHEA:17937]
Member: pyruvate carboxylase (EC 6.4.1.1). Genes: pcxb (A0A667ZGT8)
  hydrogencarbonate + pyruvate + ATP = oxaloacetate + ADP + phosphate + H(+) [RHEA:20844]
Other members. Genes: pck2 (A0A667ZF31), pcxb (A0A668A357), g6pc3 (A0A668ACV0), G6PC2 (A0A668ALJ6)
